A KEGG organism pathway
Organism: Microbulbifer celer (Prokaryotes > Bacteria > other Gammaproteobacteria > Microbulbifer)
The steps and any description are KEGG's general ones. This genome's genes are matched to them by orthology.

## Genes
  dnaQ (LPW13_08440): DNA polymerase III subunit epsilon [K02342; EC 2.7.7.7]
  dnaE (LPW13_09725): DNA polymerase III subunit alpha [K02337; EC 2.7.7.7]
  dnaX (LPW13_01675): DNA polymerase III subunit gamma/tau [K02343; EC 2.7.7.7]
  LPW13_06850: DNA polymerase III subunit delta' [K02341; EC 2.7.7.7]
  holA (LPW13_10165): DNA polymerase III subunit delta [K02340; EC 2.7.7.7]
  LPW13_10000: DNA polymerase III subunit chi [K02339; EC 2.7.7.7]
  dnaN (LPW13_15730): DNA polymerase III subunit beta [K02338; EC 2.7.7.7]
  dnaB (LPW13_14350): replicative DNA helicase [K02314; EC 5.6.2.3]
  dnaG (LPW13_17700): DNA primase [K02316; EC 2.7.7.101]
  ssb (LPW13_11825): single-stranded DNA-binding protein [K03111]
  rnhA (LPW13_08445): ribonuclease HI [K03469; EC 3.1.26.4]
  rnhB (LPW13_05005): ribonuclease HII [K03470; EC 3.1.26.4]
  polA (LPW13_15435): DNA polymerase I [K02335; EC 2.7.7.7]
  ligB (LPW13_00335): NAD-dependent DNA ligase LigB [K01972; EC 6.5.1.2]
  ligA (LPW13_08685): NAD-dependent DNA ligase LigA [K01972; EC 6.5.1.2]

Name of this pathway: DNA replication - Microbulbifer celer
KEGG pathway mcel03030
Class: Genetic Information Processing > Replication and repair

A complex network of interacting proteins and enzymes is required for DNA replication. Generally, DNA replication follows a multistep enzymatic pathway. At the DNA replication fork, a DNA helicase (DnaB or MCM complex) precedes the DNA synthetic machinery and unwinds the duplex parental DNA in cooperation with the SSB or RPA. On the leading strand, replication occurs continuously in a 5 to 3 direction, whereas on the lagging strand, DNA replication occurs discontinuously by synthesis and joining of short Okazaki fragments. In prokaryotes, the leading strand replication apparatus consists of a DNA polymerase (pol III core), a sliding clamp (beta), and a clamp loader (gamma delta complex). The DNA primase (DnaG) is needed to form RNA primers. Normally, during replication of the lagging-strand DNA template, an RNA primer is removed either by an RNase H or by the 5 to 3 exonuclease activity of DNA pol I, and the DNA ligase joins the Okazaki fragments. In eukaryotes, three DNA polymerases (alpha, delta, and epsilon) have been identified. DNA primase forms a permanent complex with DNA polymerase alpha. PCNA and RFC function as a clamp and a clamp loader. FEN 1 and RNase H1 remove the RNA from the Okazaki fragments and DNA ligase I joins the DNA.
